Organism: Croceicoccus marinus. Proteins placed by automatic annotation (unreviewed entries).

Member: mannonate dehydratase (EC 4.2.1.8). Genes: A9D14_15905 (A0A1Z1FG94)
  D-mannonate = 2-dehydro-3-deoxy-D-gluconate + H2O [RHEA:20097]
Member: glucuronate isomerase (EC 5.3.1.12). Genes: uxaC (A9D14_15825, A0A1Z1FG82), uxaC (A9D14_15895, A0A1Z1FG92)
  aldehydo-D-galacturonate = keto-D-tagaturonate [RHEA:27702]
  D-glucuronate = D-fructuronate [RHEA:13049]

Pathway: pentose and glucuronate interconversion (carbohydrate metabolism) in Croceicoccus marinus.
